Organism: Lupinus albus
Source: MapMan bin assignment (PLAZA 5.0)

Genes assigned to this bin (4):
Lalb_Chr11g0075751 Lalb_Chr07g0186071 Lalb_Chr08g0233311 Lalb_Chr12g0204741

MapMan bin: Protein modification > phosphorylation > protein aspartate phosphatase superfamily > FCP phosphatase families > subcluster B phosphatase
Identifier: 18.4.26.1.1
Parent bin: Protein modification > phosphorylation > protein aspartate phosphatase superfamily > FCP phosphatase families
